3-dehydroquinate biosynthesis I

Organism: Zea mays M37W
Source: MaizeGDB_E2P2_M37W E2P2 pathway table (computationally predicted pathway/genome database)

Steps:
1. phosphoenolpyruvate + D-erythrose 4-phosphate + H2O => 3-deoxy-D-arabino-heptulosonate 7-phosphate + phosphate (EC 2.5.1.54; DAHPSYN-RXN)
   enzyme: 3-deoxy-7-phosphoheptulonate synthase, encoded by Zm00032ab018640, Zm00032ab019200, Zm00032ab112900, Zm00032ab169120, Zm00032ab205830, Zm00032ab225340, Zm00032ab225870, Zm00032ab295900, Zm00032ab295910, Zm00032ab342840
2. 3-deoxy-D-arabino-heptulosonate 7-phosphate => 3-dehydroquinate + phosphate (EC 4.2.3.4; 3-DEHYDROQUINATE-SYNTHASE-RXN)
   enzyme: 3-dehydroquinate synthase, encoded by Zm00032ab107190, Zm00032ab347030

Genes (12): Zm00032ab018640, Zm00032ab019200, Zm00032ab112900, Zm00032ab169120, Zm00032ab205830, Zm00032ab225340, Zm00032ab225870, Zm00032ab295900, Zm00032ab295910, Zm00032ab342840, Zm00032ab107190, Zm00032ab347030

Identifier: PWY-6164
Pathway class: 3-Dehydroquinate Biosynthesis
Linked pathways: D-erythrose 4-phosphate -> pentose phosphate pathway (non-oxidative branch); 3-dehydroquinate -> chorismate biosynthesis from 3-dehydroquinate; phosphoenolpyruvate -> Glycolysis
Evidence in the reference record: experimental

Summary (from the reference record of this pathway):
Chorismate is an intermediate in the synthesis of three amino acids: L-phenylalanine, L-tyrosine and L-tryptophan. In addition it is a precursor of folic acid, ubiquinone, menaquinone, and enterochelin [PMID 4200844]. Chorismate is synthesized from 3-dehydroquinate, which can be synthesized in different pathways in different organisms. In this pathway, which describes 3-dehydroquinate biosynthesis in bacteria, it is synthesized from the common central metabolism intermediate D-erythrose 4-phosphate in two steps. The pathway describes the first part of the shikimate pathway (see chorismate biosynthesis I), and is found in prokaryotes (mostly bacteria) and several eukaryotes, including ascomycete fungi, apicomplexans, plants and algae [PMID 16963634]. In Escherichia coli, the first reaction in the pathway is catalyzed by three separate enzymes, each of which is subject to feedback inhibition by one of the three amino acids that are synthesized from chorismate - L-phenylalanine, L-tyrosine and L-tryptophan. The enzyme subject to regulation by tryptophan (encoded by aroH) cannot be inhibited more than 60 percent, ensuring that sufficient enzymatic activity is present to permit synthesis of the other four metabolites synthesized from chorismate even in the presence of all three amino acids.
